One subsystem of EMBL GEMs Tatumella citrea DSM 13699, a genome-scale metabolic model of Tatumella citrea DSM 13699: 294 reactions and 208 genes (part 2 of 2).
The model file names no subsystems; reactions are grouped by the subsystem or pathway that their identifiers have in BiGG, VMH, KEGG or MetaCyc, so a group may be only a fragment of its pathway.

- H+ [periplasm] + L-Isoleucine [periplasm] ⇌ H+ [cytosol] + L-Isoleucine [cytosol]. L-isoleucine reversible transport via proton symport (periplasm), encoded by WP_087487610.1.
- H+ [cytosol] + Indole [cytosol] → H+ [periplasm] + Indole [periplasm]. Indole transport via proton symport, irreversible (periplasm), encoded by WP_087487662.1 or WP_087489195.1 or (WP_087487661.1 and WP_087488383.1) or (WP_087487289.1 and WP_087487661.1 and WP_087488383.1) or (WP_087487289.1 and WP_087488382.1 and WP_087488383.1).
- H+ [periplasm] + Inosine [periplasm] ⇌ H+ [cytosol] + Inosine [cytosol]. Inosine transport in via proton symport (periplasm), no gene assigned.
- ATP [cytosol] + H2O [cytosol] + Isethionic acid [periplasm] → ADP [cytosol] + H+ [cytosol] + Isethionic acid [cytosol] + Phosphate [cytosol]. Isethionate transport via ABC system (periplasm), encoded by (WP_087488024.1 and WP_087488725.1 and WP_087488726.1) or (WP_087488025.1 and WP_087488725.1 and WP_087488726.1) or (WP_087488369.1 and WP_087488725.1 and WP_087488726.1) or (WP_087488372.1 and WP_087489370.1 and WP_087489371.1) or (WP_087488725.1 and WP_087488726.1 and WP_087488727.1) or (WP_087489370.1 and WP_087489371.1 and WP_087489372.1) or (WP_087489370.1 and WP_087489371.1 and WP_087490211.1) or (WP_087489972.1 and WP_087489973.1 and WP_087490240.1).
- ATP [cytosol] + H2O [cytosol] + KDO(2)-lipid IV(A) [cytosol] → ADP [cytosol] + H+ [cytosol] + Phosphate [cytosol] + KDO(2)-lipid IV(A) [periplasm]. KDO(2)-lipid IV A transport via ABC system (periplasm), encoded by WP_087487650.1 or WP_087487884.1.
- L-alanine-D-glutamate [periplasm] + H+ [periplasm] → L-alanine-D-glutamate [cytosol] + H+ [cytosol]. L-alanyl-D-glutamate transport in via proton symport (periplasm), encoded by WP_087490434.1.
- L-alanine-L-glutamate [periplasm] + H+ [periplasm] → L-alanine-L-glutamate [cytosol] + H+ [cytosol]. L-alanyl-L-glutamate transport in via proton symport (periplasm), encoded by WP_087490434.1.
- ATP [cytosol] + H2O [cytosol] + L-Leucine [periplasm] → ADP [cytosol] + H+ [cytosol] + L-Leucine [cytosol] + Phosphate [cytosol]. L-leucine transport via ABC system (periplasm), encoded by (WP_087487078.1 and WP_087488092.1 and WP_087489601.1 and WP_087489602.1) or (WP_087487078.1 and WP_087488092.1 and WP_087488095.1 and WP_087489601.1 and WP_087489602.1) or (WP_087488091.1 and WP_087488092.1 and WP_087488093.1 and WP_087488095.1 and WP_087489602.1) or (WP_087488091.1 and WP_087488092.1 and WP_087488095.1 and WP_087489601.1 and WP_087489602.1).
- H+ [periplasm] + L-Leucine [periplasm] ⇌ H+ [cytosol] + L-Leucine [cytosol]. L-leucine reversible transport via proton symport (periplasm), encoded by WP_087487610.1.
- H+ [periplasm] + Lipoate [periplasm] → H+ [cytosol] + Lipoate [cytosol]. Lipoate transport via proton symport (periplasm), no gene assigned.
- H+ [periplasm] + L-Lactate [periplasm] ⇌ H+ [cytosol] + L-Lactate [cytosol]. L-lactate reversible transport via proton symport (periplasm), no gene assigned.
- 2 H+ [periplasm] + D-Malate [periplasm] → 2 H+ [cytosol] + D-Malate [cytosol]. D-Malate transport via proton symport (2 H) (periplasm), encoded by WP_087490251.1.
- 2 H+ [periplasm] + L-Malate [periplasm] → 2 H+ [cytosol] + L-Malate [cytosol]. Malate transport via proton symport (2 H) (periplasm), encoded by WP_087490251.1.
- ATP [cytosol] + H2O [cytosol] + Maltose [periplasm] → ADP [cytosol] + H+ [cytosol] + Maltose [cytosol] + Phosphate [cytosol]. Maltose transport via ABC system (periplasm) (EC 3.6.3.19), encoded by WP_087487245.1 and WP_087487247.1 and WP_087487248.1 and WP_087487249.1.
- ATP [cytosol] + H2O [cytosol] + Maltohexaose [periplasm] → ADP [cytosol] + H+ [cytosol] + Maltohexaose [cytosol] + Phosphate [cytosol]. Maltohexaose transport via ABC system (periplasm), encoded by WP_087487245.1 and WP_087487247.1 and WP_087487248.1 and WP_087487249.1.
- ATP [cytosol] + H2O [cytosol] + Maltopentaose [periplasm] → ADP [cytosol] + H+ [cytosol] + Maltopentaose [cytosol] + Phosphate [cytosol]. Maltopentaose transport via ABC system (periplasm), encoded by WP_087487245.1 and WP_087487247.1 and WP_087487248.1 and WP_087487249.1.
- ATP [cytosol] + H2O [cytosol] + Maltotriose [periplasm] → ADP [cytosol] + H+ [cytosol] + Maltotriose [cytosol] + Phosphate [cytosol]. Maltotriose transport via ABC system (periplasm) (EC 3.6.3), encoded by WP_087487245.1 and WP_087487247.1 and WP_087487248.1 and WP_087487249.1.
- ATP [cytosol] + H2O [cytosol] + Maltotetraose [periplasm] → ADP [cytosol] + H+ [cytosol] + Maltotetraose [cytosol] + Phosphate [cytosol]. Maltotetraose transport via ABC system (periplasm) (EC 3.6.3), encoded by WP_087487245.1 and WP_087487247.1 and WP_087487248.1 and WP_087487249.1.
- 2 Phosphate [cytosol] + D-Mannose 6-phosphate [periplasm] → D-Mannose 6-phosphate [cytosol] + 2 Phosphate [periplasm]. Mannose-6-phosphate transport via phosphate antiport (periplasm), no gene assigned.
- Phosphoenolpyruvate [cytosol] + 2(alpha-D-Mannosyl)-D-glycerate [periplasm] → 2(alpha-D-Mannosyl-6-phosphate)-D-glycerate [cytosol] + Pyruvate [cytosol]. 2-O-alpha-mannosyl-D-glycerate transport via PEP:Pyr PTS (periplasm), encoded by WP_087489203.1 and WP_087490523.1 and WP_087493467.1.
- Phosphoenolpyruvate [cytosol] + D-Mannose [periplasm] → D-Mannose 6-phosphate [cytosol] + Pyruvate [cytosol]. D-mannose transport via PEP:Pyr PTS (periplasm), encoded by (WP_087487477.1 and WP_087487478.1 and WP_087487479.1 and WP_087490523.1) or (WP_087487477.1 and WP_087487478.1 and WP_087487479.1 and WP_087489203.1 and WP_087490523.1).
- Melibiose [cytosol] + H+ [periplasm] → H+ [cytosol] + Melibiose [periplasm]. Melibiose transport in via antiport (periplasm), encoded by WP_087488431.1.
- Methanol [periplasm] ⇌ Methanol [cytosol]. Methanol reversible transport via diffusion (periplasm), spontaneous (no gene).
- ATP [cytosol] + H2O [cytosol] + L-Methionine [periplasm] → ADP [cytosol] + H+ [cytosol] + L-Methionine [cytosol] + Phosphate [cytosol]. L-methionine transport via ABC system (periplasm), encoded by (WP_087489436.1 and WP_087489437.1) or (WP_087489436.1 and WP_087489437.1 and WP_087489438.1).
- ATP [cytosol] + H2O [cytosol] + L-Methionine Sulfoxide [periplasm] → ADP [cytosol] + H+ [cytosol] + L-Methionine Sulfoxide [cytosol] + Phosphate [cytosol]. L-methionine S-oxide transport via ABC system (periplasm), no gene assigned.
- ATP [cytosol] + H2O [cytosol] + L-methionine-R-sulfoxide [periplasm] → ADP [cytosol] + H+ [cytosol] + L-methionine-R-sulfoxide [cytosol] + Phosphate [cytosol]. L-methionine R-oxide transport via ABC system (periplasm), no gene assigned.
- H+ [periplasm] + S-Methyl-L-methionine [periplasm] → H+ [cytosol] + S-Methyl-L-methionine [cytosol]. S-methylmethionine permease (periplasm), encoded by WP_087489990.1.
- Phosphoenolpyruvate [cytosol] + D-Mannitol [periplasm] → D-Mannitol 1-phosphate [cytosol] + Pyruvate [cytosol]. Mannitol transport via PEP:Pyr PTS (periplasm), encoded by (WP_087487066.1 and WP_087490523.1) or (WP_087487066.1 and WP_087489203.1 and WP_087490523.1).
- H+ [periplasm] + Mn2+ [periplasm] → H+ [cytosol] + Mn2+ [cytosol]. Manganese (Mn+2) transport in via proton symport (periplasm), encoded by WP_087489183.1.
- ATP [cytosol] + H2O [cytosol] + Methanesulfonate [periplasm] → ADP [cytosol] + H+ [cytosol] + Methanesulfonate [cytosol] + Phosphate [cytosol]. Methanesulfonate transport via ABC system (periplasm), encoded by (WP_087488024.1 and WP_087488725.1 and WP_087488726.1) or (WP_087488025.1 and WP_087488725.1 and WP_087488726.1) or (WP_087488369.1 and WP_087488725.1 and WP_087488726.1) or (WP_087488725.1 and WP_087488726.1 and WP_087488727.1) or (WP_087489370.1 and WP_087489371.1 and WP_087489372.1) or (WP_087489972.1 and WP_087489973.1 and WP_087490240.1).
- Nitrogen [periplasm] ⇌ Nitrogen [cytosol]. Nitrogen exchange, diffusion (periplasm), no gene assigned.
- Nicotinate [periplasm] → Nicotinate [cytosol]. Nicotinic acid uptake (periplasm), no gene assigned.
- H2O [cytosol] + NMN [periplasm] → H+ [cytosol] + Nicotinamide [cytosol] + Alpha-D-Ribose 5-phosphate [cytosol]. NMN transport via NMN glycohydrolase (periplasm) (EC 3.2.2.14), no gene assigned.
- ATP [cytosol] + H2O [cytosol] + Nitrate [periplasm] → ADP [cytosol] + H+ [cytosol] + Nitrate [cytosol] + Phosphate [cytosol]. Nitrate transport via ABC system (periplasm) (EC 3.6.3.26), encoded by WP_087490228.1 and WP_087490229.1.
- 2 H+ [periplasm] + Oxaloacetate [periplasm] → 2 H+ [cytosol] + Oxaloacetate [cytosol]. Oxaloacetate transport via proton symport 2 H  periplasm, encoded by WP_087490251.1.
- 2 H+ [periplasm] + Orotate [periplasm] → 2 H+ [cytosol] + Orotate [cytosol]. Orotate transport via proton symport (2 H) (periplasm), encoded by WP_087490251.1.
- ATP [cytosol] + H2O [cytosol] + 1,2-didodecanoyl-sn-glycerol 3-phosphate [cytosol] → ADP [cytosol] + H+ [cytosol] + Phosphate [cytosol] + 1,2-didodecanoyl-sn-glycerol 3-phosphate [periplasm]. Phosphatidate transport via ABC system (n-C12:0, periplasm), encoded by WP_087487650.1 or WP_087487884.1.
- ATP [cytosol] + H2O [cytosol] + 1,2-ditetradecanoyl-sn-glycerol 3-phosphate [cytosol] → ADP [cytosol] + H+ [cytosol] + Phosphate [cytosol] + 1,2-ditetradecanoyl-sn-glycerol 3-phosphate [periplasm]. Phosphatidate transport via ABC system (n-C14:0, periplasm), encoded by WP_087487650.1 or WP_087487884.1.
- ATP [cytosol] + H2O [cytosol] + 1,2-ditetradec-7-enoyl-sn-glycerol 3-phosphate [cytosol] → ADP [cytosol] + H+ [cytosol] + Phosphate [cytosol] + 1,2-ditetradec-7-enoyl-sn-glycerol 3-phosphate [periplasm]. Phosphatidate transport via ABC system (n-C14:1, periplasm), encoded by WP_087487650.1 or WP_087487884.1.
- ATP [cytosol] + H2O [cytosol] + 1,2-dihexadecanoyl-sn-glycerol 3-phosphate [cytosol] → ADP [cytosol] + H+ [cytosol] + Phosphate [cytosol] + 1,2-dihexadecanoyl-sn-glycerol 3-phosphate [periplasm]. Phosphatidate transport via ABC system (n-C16:0, periplasm), encoded by WP_087487650.1 or WP_087487884.1.
- ATP [cytosol] + H2O [cytosol] + 1,2-dihexadec-9-enoyl-sn-glycerol 3-phosphate [cytosol] → ADP [cytosol] + H+ [cytosol] + Phosphate [cytosol] + 1,2-dihexadec-9-enoyl-sn-glycerol 3-phosphate [periplasm]. Phosphatidate transport via ABC system (n-C16:1, periplasm), encoded by WP_087487650.1 or WP_087487884.1.
- ATP [cytosol] + H2O [cytosol] + 1,2-dioctadecanoyl-sn-glycerol 3-phosphate [cytosol] → ADP [cytosol] + H+ [cytosol] + Phosphate [cytosol] + 1,2-dioctadecanoyl-sn-glycerol 3-phosphate [periplasm]. Phosphatidate transport via ABC system (n-C18:0, periplasm), encoded by WP_087487650.1 or WP_087487884.1.
- ATP [cytosol] + H2O [cytosol] + 1,2-dioctadec-11-enoyl-sn-glycerol 3-phosphate [cytosol] → ADP [cytosol] + H+ [cytosol] + Phosphate [cytosol] + 1,2-dioctadec-11-enoyl-sn-glycerol 3-phosphate [periplasm]. Phosphatidate transport via ABC system (n-C18:1, periplasm), encoded by WP_087487650.1 or WP_087487884.1.
- H+ [periplasm] + Phenylacetaldehyde [periplasm] ⇌ H+ [cytosol] + Phenylacetaldehyde [cytosol]. Phenylacetaldehyde reversible transport via proton symport (periplasm), no gene assigned.
- Sodium [periplasm] + Phenylacetic acid [periplasm] ⇌ Sodium [cytosol] + Phenylacetic acid [cytosol]. Phenylacetic acid transport via sodium symport MSF, encoded by WP_087488663.1.
- ATP [cytosol] + H2O [cytosol] + Phosphatidylethanolamine (didodecanoyl, n-C12:0) [cytosol] → ADP [cytosol] + H+ [cytosol] + Phosphate [cytosol] + Phosphatidylethanolamine (didodecanoyl, n-C12:0) [periplasm]. Phosphatidylethanolamine transport via ABC system (n-C12:0, periplasm), encoded by WP_087487650.1 or WP_087487884.1.
- ATP [cytosol] + H2O [cytosol] + Phosphatidylethanolamine (ditetradecanoyl, n-C14:0) [cytosol] → ADP [cytosol] + H+ [cytosol] + Phosphate [cytosol] + Phosphatidylethanolamine (ditetradecanoyl, n-C14:0) [periplasm]. Phosphatidylethanolamine transport via ABC system (n-C14:0, periplasm), encoded by WP_087487650.1 or WP_087487884.1.
- ATP [cytosol] + H2O [cytosol] + Phosphatidylethanolamine (ditetradec-7-enoyl, n-C14:1) [cytosol] → ADP [cytosol] + H+ [cytosol] + Phosphate [cytosol] + Phosphatidylethanolamine (ditetradec-7-enoyl, n-C14:1) [periplasm]. Phosphatidylethanolamine transport via ABC system (n-C14:1, periplasm), encoded by WP_087487650.1 or WP_087487884.1.
- ATP [cytosol] + H2O [cytosol] + Phosphatidylethanolamine (dihexadecanoyl, n-C16:0) [cytosol] → ADP [cytosol] + H+ [cytosol] + Phosphate [cytosol] + Phosphatidylethanolamine (dihexadecanoyl, n-C16:0) [periplasm]. Phosphatidylethanolamine transport via ABC system (n-C16:0, periplasm), encoded by WP_087487650.1 or WP_087487884.1.
- ATP [cytosol] + H2O [cytosol] + Phosphatidylethanolamine (dihexadec-9enoyl, n-C16:1) [cytosol] → ADP [cytosol] + H+ [cytosol] + Phosphate [cytosol] + Phosphatidylethanolamine (dihexadec-9enoyl, n-C16:1) [periplasm]. Phosphatidylethanolamine transport via ABC system (n-C16:1, periplasm), encoded by WP_087487650.1 or WP_087487884.1.
- ATP [cytosol] + H2O [cytosol] + Phosphatidylethanolamine (dioctadecanoyl, n-C18:0) [cytosol] → ADP [cytosol] + H+ [cytosol] + Phosphate [cytosol] + Phosphatidylethanolamine (dioctadecanoyl, n-C18:0) [periplasm]. Phosphatidylethanolamine transport via ABC system (n-C18:0, periplasm), encoded by WP_087487650.1 or WP_087487884.1.
- ATP [cytosol] + H2O [cytosol] + Phosphatidylethanolamine (dioctadec-11-enoyl, n-C18:1) [cytosol] → ADP [cytosol] + H+ [cytosol] + Phosphate [cytosol] + Phosphatidylethanolamine (dioctadec-11-enoyl, n-C18:1) [periplasm]. Phosphatidylethanolamine transport via ABC system (n-C18:1, periplasm), encoded by WP_087487650.1 or WP_087487884.1.
- ATP [cytosol] + H2O [cytosol] + Phosphatidylglycerol (didodecanoyl, n-C12:0) [cytosol] → ADP [cytosol] + H+ [cytosol] + Phosphate [cytosol] + Phosphatidylglycerol (didodecanoyl, n-C12:0) [periplasm]. Phosphatidylglycerol transport via ABC system (n-C12:0, periplasm), encoded by WP_087487650.1 or WP_087487884.1.
- ATP [cytosol] + H2O [cytosol] + Phosphatidylglycerol (ditetradecanoyl, n-C14:0) [cytosol] → ADP [cytosol] + H+ [cytosol] + Phosphate [cytosol] + Phosphatidylglycerol (ditetradecanoyl, n-C14:0) [periplasm]. Phosphatidylglycerol transport via ABC system (n-C14:0, periplasm), encoded by WP_087487650.1 or WP_087487884.1.
- ATP [cytosol] + H2O [cytosol] + Phosphatidylglycerol (ditetradec-7-enoyl, n-C14:1) [cytosol] → ADP [cytosol] + H+ [cytosol] + Phosphate [cytosol] + Phosphatidylglycerol (ditetradec-7-enoyl, n-C14:1) [periplasm]. Phosphatidylglycerol transport via ABC system (n-C14:1, periplasm), encoded by WP_087487650.1 or WP_087487884.1.
- ATP [cytosol] + H2O [cytosol] + Phosphatidylglycerol (dihexadecanoyl, n-C16:0) [cytosol] → ADP [cytosol] + H+ [cytosol] + Phosphate [cytosol] + Phosphatidylglycerol (dihexadecanoyl, n-C16:0) [periplasm]. Phosphatidylglycerol transport via ABC system (n-C16:0, periplasm), encoded by WP_087487650.1 or WP_087487884.1.
- ATP [cytosol] + H2O [cytosol] + Phosphatidylglycerol (dihexadec-9-enoyl, n-C16:1) [cytosol] → ADP [cytosol] + H+ [cytosol] + Phosphate [cytosol] + Phosphatidylglycerol (dihexadec-9-enoyl, n-C16:1) [periplasm]. Phosphatidylglycerol transport via ABC system (n-C16:1, periplasm), encoded by WP_087487650.1 or WP_087487884.1.
- ATP [cytosol] + H2O [cytosol] + Phosphatidylglycerol (dioctadecanoyl, n-C18:0) [cytosol] → ADP [cytosol] + H+ [cytosol] + Phosphate [cytosol] + Phosphatidylglycerol (dioctadecanoyl, n-C18:0) [periplasm]. Phosphatidylglycerol transport via ABC system (n-C18:0, periplasm), encoded by WP_087487650.1 or WP_087487884.1.
- ATP [cytosol] + H2O [cytosol] + Phosphatidylglycerol (dioctadec-11-enoyl, n-C18:1) [cytosol] → ADP [cytosol] + H+ [cytosol] + Phosphate [cytosol] + Phosphatidylglycerol (dioctadec-11-enoyl, n-C18:1) [periplasm]. Phosphatidylglycerol transport via ABC system (n-C18:1, periplasm), encoded by WP_087487650.1 or WP_087487884.1.
- ATP [cytosol] + H2O [cytosol] + Phosphatidylglycerophosphate (didodecanoyl, n-C12:0) [cytosol] → ADP [cytosol] + H+ [cytosol] + Phosphate [cytosol] + Phosphatidylglycerophosphate (didodecanoyl, n-C12:0) [periplasm]. Phosphatidylglycerophosphate transport via ABC system (n-C12:0, periplasm), encoded by WP_087487650.1 or WP_087487884.1.
- ATP [cytosol] + H2O [cytosol] + Phosphatidylglycerophosphate (ditetradecanoyl, n-C14:0) [cytosol] → ADP [cytosol] + H+ [cytosol] + Phosphate [cytosol] + Phosphatidylglycerophosphate (ditetradecanoyl, n-C14:0) [periplasm]. Phosphatidylglycerophosphate transport via ABC system (n-C14:0, periplasm), encoded by WP_087487650.1 or WP_087487884.1.
- ATP [cytosol] + H2O [cytosol] + Phosphatidylglycerophosphate (ditetradec-7-enoyl, n-C14:1) [cytosol] → ADP [cytosol] + H+ [cytosol] + Phosphate [cytosol] + Phosphatidylglycerophosphate (ditetradec-7-enoyl, n-C14:1) [periplasm]. Phosphatidylglycerophosphate transport via ABC system (n-C14:1, periplasm), encoded by WP_087487650.1 or WP_087487884.1.
- ATP [cytosol] + H2O [cytosol] + Phosphatidylglycerophosphate (dihexadecanoyl, n-C16:0) [cytosol] → ADP [cytosol] + H+ [cytosol] + Phosphate [cytosol] + Phosphatidylglycerophosphate (dihexadecanoyl, n-C16:0) [periplasm]. Phosphatidylglycerophosphate transport via ABC system (n-C16:0, periplasm), encoded by WP_087487650.1 or WP_087487884.1.
- ATP [cytosol] + H2O [cytosol] + Phosphatidylglycerophosphate (dihexadec-9-enoyl, n-C16:1) [cytosol] → ADP [cytosol] + H+ [cytosol] + Phosphate [cytosol] + Phosphatidylglycerophosphate (dihexadec-9-enoyl, n-C16:1) [periplasm]. Phosphatidylglycerophosphate transport via ABC system (n-C16:1, periplasm), encoded by WP_087487650.1 or WP_087487884.1.
- ATP [cytosol] + H2O [cytosol] + Phosphatidylglycerophosphate (dioctadecanoyl, n-C18:0) [cytosol] → ADP [cytosol] + H+ [cytosol] + Phosphate [cytosol] + Phosphatidylglycerophosphate (dioctadecanoyl, n-C18:0) [periplasm]. Phosphatidylglycerophosphate transport via ABC system (n-C18:0, periplasm), encoded by WP_087487650.1 or WP_087487884.1.
- ATP [cytosol] + H2O [cytosol] + Phosphatidylglycerophosphate (dioctadec-11-enoyl, n-C18:1) [cytosol] → ADP [cytosol] + H+ [cytosol] + Phosphate [cytosol] + Phosphatidylglycerophosphate (dioctadec-11-enoyl, n-C18:1) [periplasm]. Phosphatidylglycerophosphate transport via ABC system (n-C18:1, periplasm), encoded by WP_087487650.1 or WP_087487884.1.
- H+ [periplasm] + L-Phenylalanine [periplasm] ⇌ H+ [cytosol] + L-Phenylalanine [cytosol]. L-phenylalanine reversible transport via proton symport (periplasm), encoded by WP_087487827.1 or WP_087488256.1 or WP_087489493.1.
- Sodium [periplasm] + (R)-Pantothenate [periplasm] → Sodium [cytosol] + (R)-Pantothenate [cytosol]. Pantothenate sodium symporter (periplasm), encoded by WP_087486860.1.
- Propanal [cytosol] ⇌ Propanal [periplasm]. Propanal transport via channel (periplasm), no gene assigned.
- H+ [periplasm] + Propionate (n-C3:0) [periplasm] → H+ [cytosol] + Propionate (n-C3:0) [cytosol]. H+/Propionate symporter (periplasm), encoded by WP_087488385.1.
- Sodium [periplasm] + Propionate (n-C3:0) [periplasm] → Sodium [cytosol] + Propionate (n-C3:0) [cytosol]. Na+/Propionate symporter (periplasm), encoded by WP_087488385.1 or WP_087488605.1.
- H+ [periplasm] + Phenylpropanoate [periplasm] ⇌ H+ [cytosol] + Phenylpropanoate [cytosol]. 3-phenylpropionate transport via proton symport, reversible (periplasm), no gene assigned.
- ATP [cytosol] + H2O [cytosol] + L-Proline [periplasm] → ADP [cytosol] + H+ [cytosol] + Phosphate [cytosol] + L-Proline [cytosol]. L-proline transport via ABC system (periplasm), encoded by WP_087489421.1 and WP_087489422.1 and WP_087489423.1.
- H+ [periplasm] + L-Proline [periplasm] ⇌ H+ [cytosol] + L-Proline [cytosol]. L-proline reversible transport via proton symport (periplasm), encoded by WP_087486752.1 or WP_087487611.1 or WP_087490558.1.
- ATP [cytosol] + H2O [cytosol] + L-Prolinylglycine [periplasm] → ADP [cytosol] + H+ [cytosol] + Phosphate [cytosol] + L-Prolinylglycine [cytosol]. L-Prolinylglycine (Pro-Gly) transport via ABC system (periplasm), encoded by WP_087489955.1 and WP_087489956.1 and WP_087489957.1 and WP_087489958.1 and WP_087490596.1.
- Sodium [periplasm] + L-Proline [periplasm] → Sodium [cytosol] + L-Proline [cytosol]. Na+/Proline-L symporter (periplasm), encoded by WP_087488605.1.
- ATP [cytosol] + H2O [cytosol] + Putrescine [periplasm] → ADP [cytosol] + H+ [cytosol] + Phosphate [cytosol] + Putrescine [cytosol]. Putrescine transport via ABC system (periplasm) (EC 3.6.3.31), encoded by WP_087487219.1 or (WP_087487853.1 and WP_087487854.1 and WP_087487855.1 and WP_087487856.1).
- Ornithine [cytosol] + Putrescine [periplasm] ⇌ Putrescine [cytosol] + Ornithine [periplasm]. Putrescine/ornithine antiporter (periplasm), encoded by WP_087487513.1.
- Ornithine [cytosol] + L-Arginine [periplasm] ⇌ L-Arginine [cytosol] + Ornithine [periplasm]. Arginine/ornithine antiporter (periplasm), encoded by WP_087488438.1.
- Agmatine [cytosol] + L-Arginine [periplasm] ⇌ L-Arginine [cytosol] + Agmatine [periplasm]. Arginine/agmatine antiport (periplasm), encoded by WP_087490022.1.
- L-Arginine [cytosol] + H+ [periplasm] → H+ [cytosol] + L-Arginine [periplasm]. L-arginine transport out via proton antiport (cytoplasm to periplasm), encoded by WP_087487431.1.
- ATP [cytosol] + H2O [cytosol] + L-Arginine [periplasm] → ADP [cytosol] + L-Arginine [cytosol] + H+ [cytosol] + Phosphate [cytosol]. L-arginine transport via ABC system (periplasm) (EC 3.6.3.21), encoded by (WP_087487051.1 and WP_087488836.1) or (WP_087489092.1 and WP_087489093.1 and WP_087489094.1) or (WP_087487858.1 and WP_087487859.1 and WP_087487860.1 and WP_087490396.1) or (WP_087488288.1 and WP_087489092.1 and WP_087489093.1 and WP_087489094.1) or (WP_087489092.1 and WP_087489093.1 and WP_087489094.1 and WP_087489095.1) or (WP_087487352.1 and WP_087487858.1 and WP_087487859.1 and WP_087487860.1 and WP_087490396.1) or (WP_087487858.1 and WP_087487859.1 and WP_087487860.1 and WP_087489386.1 and WP_087490396.1).
- ATP [cytosol] + H2O [cytosol] + Ornithine [periplasm] → ADP [cytosol] + H+ [cytosol] + Ornithine [cytosol] + Phosphate [cytosol]. Ornithine transport via ABC system (periplasm) (EC 3.6.3.21), encoded by (WP_087489092.1 and WP_087489093.1 and WP_087489094.1) or (WP_087488288.1 and WP_087489092.1 and WP_087489093.1 and WP_087489094.1) or (WP_087489092.1 and WP_087489093.1 and WP_087489094.1 and WP_087489095.1).
- H+ [periplasm] + Putrescine [periplasm] → H+ [cytosol] + Putrescine [cytosol]. Putrescine transport in via proton symport, encoded by WP_087487513.1 or WP_087488977.1.
- Pyridoxamine [periplasm] → Pyridoxamine [cytosol]. Pyridoxamine import, no gene assigned.
- Pyridoxine [periplasm] → Pyridoxine [cytosol]. Pyridoxine import, no gene assigned.
- Pyridoxal [periplasm] → Pyridoxal [cytosol]. Pyridoxal import, no gene assigned.
- Sodium [periplasm] + Pyruvate [periplasm] → Sodium [cytosol] + Pyruvate [cytosol]. Pyruvate transport via sodium symport, encoded by WP_087488385.1.
- ATP [cytosol] + H2O [cytosol] + D-Ribose [periplasm] → ADP [cytosol] + H+ [cytosol] + Phosphate [cytosol] + D-Ribose [cytosol]. D-ribose transport via ABC system (periplasm) (EC 3.6.3.17), encoded by WP_087490007.1 or (WP_087486771.1 and WP_087489396.1 and WP_087490006.1 and WP_087490178.1) or (WP_087489764.1 and WP_087489765.1 and WP_087489766.1 and WP_087489767.1) or (WP_087490175.1 and WP_087490176.1 and WP_087490177.1 and WP_087490178.1).
- Salmochelin-SX [periplasm] ⇌ Salmochelin-SX [cytosol]. Salmochelin SX facilitated transport periplasm, no gene assigned.
- Phosphoenolpyruvate [cytosol] + Salicin [periplasm] → Pyruvate [cytosol] + Salicin 6-phosphate [cytosol]. Salicin transport via PEPPyr  periplasm, no gene assigned.
- H+ [periplasm] + L-Serine [periplasm] ⇌ H+ [cytosol] + L-Serine [cytosol]. L-serine reversible transport via proton symport (periplasm), encoded by WP_087488072.1.
- Sodium [periplasm] + L-Serine [periplasm] → Sodium [cytosol] + L-Serine [cytosol]. L-serine via sodium symport (periplasm), encoded by WP_087489631.1.
- H+ [periplasm] + Shikimate [periplasm] → H+ [cytosol] + Shikimate [cytosol]. Shikimate transport in via proton symport (periplasm), encoded by WP_087488641.1 or WP_087489723.1.
- ATP [cytosol] + H2O [cytosol] + Sulfoacetate [periplasm] → ADP [cytosol] + H+ [cytosol] + Phosphate [cytosol] + Sulfoacetate [cytosol]. Sulfoacetate transport via ABC system (periplasm), encoded by (WP_087488024.1 and WP_087488725.1 and WP_087488726.1) or (WP_087488369.1 and WP_087488725.1 and WP_087488726.1) or (WP_087488725.1 and WP_087488726.1 and WP_087488727.1) or (WP_087489972.1 and WP_087489973.1 and WP_087490240.1).
- D-tartrate [periplasm] ⇌ D-tartrate [cytosol]. D Tartrate facilitated transport periplasm, no gene assigned.
- ATP [cytosol] + H2O [cytosol] + Taurine [periplasm] → ADP [cytosol] + H+ [cytosol] + Phosphate [cytosol] + Taurine [cytosol]. Taurine transport via ABC system (periplasm) (EC 3.6.3.36), encoded by (WP_087488025.1 and WP_087488725.1 and WP_087488726.1) or (WP_087488372.1 and WP_087489370.1 and WP_087489371.1) or (WP_087489370.1 and WP_087489371.1 and WP_087489372.1) or (WP_087489370.1 and WP_087489371.1 and WP_087490211.1) or (WP_087489972.1 and WP_087489973.1 and WP_087490240.1).
- ATP [cytosol] + H2O [cytosol] + Thiamin [periplasm] → ADP [cytosol] + H+ [cytosol] + Phosphate [cytosol] + Thiamin [cytosol]. Thiamine transport via ABC system (periplasm), encoded by WP_087489528.1 and WP_087489529.1 and WP_087489530.1.
- H+ [periplasm] + Thymidine [periplasm] ⇌ H+ [cytosol] + Thymidine [cytosol]. Thymidine transport in via proton symport (periplasm), encoded by WP_087489184.1.
- Thymine [cytosol] + H+ [periplasm] → H+ [cytosol] + Thymine [periplasm]. Thymine transport out via proton antiport (periplasm), no gene assigned.
- Toluene [periplasm] ⇌ Toluene [cytosol]. Toluene transport via diffusion, no gene assigned.
- Phosphoenolpyruvate [cytosol] + Trehalose [periplasm] → Pyruvate [cytosol] + Alpha,alpha'-Trehalose 6-phosphate [cytosol]. Trehalose transport via PEP:Pyr PTS (periplasm) (EC 2.7.1.69), encoded by (WP_087488195.1 and WP_087489204.1 and WP_087490523.1) or (WP_087488195.1 and WP_087489203.1 and WP_087489204.1 and WP_087490523.1).
- H+ [periplasm] + L-Tryptophan [periplasm] ⇌ H+ [cytosol] + L-Tryptophan [cytosol]. L-tryptophan reversible transport via proton symport (periplasm), encoded by WP_087488256.1 or WP_087489493.1.
- H+ [periplasm] + L-Tyrosine [periplasm] ⇌ H+ [cytosol] + L-Tyrosine [cytosol]. L-tyrosine reversible transport via proton symport (periplasm), encoded by WP_087487827.1 or WP_087488256.1 or WP_087489493.1.
- H+ [periplasm] + 4-Hydroxybenzoate [periplasm] ⇌ 4-Hydroxybenzoate [cytosol] + H+ [cytosol]. UHBZ1t LPAREN pp RPAREN, encoded by WP_087488646.1.
- H+ [periplasm] + Uracil [periplasm] → H+ [cytosol] + Uracil [cytosol]. Uracil transport in via proton symport (periplasm), encoded by WP_087488309.1 or WP_087489240.1.
- Urea [periplasm] ⇌ Urea [cytosol]. Urea transport via facilitate diffusion (periplasm), encoded by WP_087490120.1.
- H+ [periplasm] + Uridine [periplasm] ⇌ H+ [cytosol] + Uridine [cytosol]. Uridine transport in via proton symport (periplasm), encoded by WP_087489184.1.
- ATP [cytosol] + H2O [cytosol] + L-Valine [periplasm] → ADP [cytosol] + H+ [cytosol] + Phosphate [cytosol] + L-Valine [cytosol]. L-valine transport via ABC system (periplasm), encoded by (WP_087487078.1 and WP_087488092.1 and WP_087488095.1 and WP_087489601.1 and WP_087489602.1) or (WP_087488091.1 and WP_087488092.1 and WP_087488093.1 and WP_087488095.1 and WP_087489602.1) or (WP_087488091.1 and WP_087488092.1 and WP_087488095.1 and WP_087489601.1 and WP_087489602.1).
- H+ [periplasm] + L-Valine [periplasm] ⇌ H+ [cytosol] + L-Valine [cytosol]. L-valine reversible transport via proton symport (periplasm), encoded by WP_087487610.1.
- H+ [periplasm] + Xanthine [periplasm] → H+ [cytosol] + Xanthine [cytosol]. Xanthine transport in via proton symport (periplasm), encoded by WP_087490286.1.
- H+ [periplasm] + D-Xylose [periplasm] → H+ [cytosol] + D-Xylose [cytosol]. D-xylose transport in via proton symport (periplasm), no gene assigned.
- H+ [periplasm] + L-Xylulose [periplasm] → H+ [cytosol] + L-Xylulose [cytosol]. L-xylulose transport in via proton symport (periplasm), no gene assigned.
- ATP [cytosol] + H2O [cytosol] + L-Arabinose [periplasm] → ADP [cytosol] + L-Arabinose [cytosol] + H+ [cytosol] + Phosphate [cytosol]. L-arabinose transport via ABC system (periplasm) (EC 3.6.3.17), encoded by WP_087489761.1 and WP_087489762.1 and WP_087489763.1.
- L-Arabinose [periplasm] + H+ [periplasm] ⇌ L-Arabinose [cytosol] + H+ [cytosol]. L-arabinose transport via proton symport (periplasm), encoded by WP_087490324.1.
- L-Arabinose [cytosol] + H+ [periplasm] → H+ [cytosol] + L-Arabinose [periplasm]. L-arabinose transport via proton antiport (periplasm), encoded by WP_087488431.1.
- ATP [cytosol] + L-Cysteine [cytosol] + H2O [cytosol] → ADP [cytosol] + H+ [cytosol] + Phosphate [cytosol] + L-Cysteine [periplasm]. L-cysteine export via ABC system (cytoplasm to periplasm) (EC 3.6.3.21), encoded by WP_087487866.1 and WP_087487867.1.
- ATP [cytosol] + H2O [cytosol] + L-Cysteine [periplasm] → ADP [cytosol] + L-Cysteine [cytosol] + H+ [cytosol] + Phosphate [cytosol]. L-cysteine uptake via ABC system (periplasm) (EC 3.6.3.21), encoded by WP_087488836.1 and WP_087490245.1 and WP_087490249.1.
- L-Cysteine [cytosol] → L-Cysteine [periplasm]. L-cysteine export via facilitated transport, encoded by WP_087486743.1 or WP_087486810.1 or WP_087489174.1.
- ATP [cytosol] + H2O [cytosol] + D Arabinose [periplasm] → ADP [cytosol] + H+ [cytosol] + Phosphate [cytosol] + D Arabinose [cytosol]. D-arabinose transport via ABC system (periplasm), encoded by (WP_087486780.1 and WP_087489761.1 and WP_087489763.1) or (WP_087489761.1 and WP_087489762.1 and WP_087489763.1).
- H+ [periplasm] + D Arabinose [cytosol] → H+ [cytosol] + D Arabinose [periplasm]. D-arabinose transport via proton antiport (periplasm), encoded by WP_087488431.1 or WP_087489520.1.
- H+ [periplasm] + D Arabinose [periplasm] → H+ [cytosol] + D Arabinose [cytosol]. D-arabinose transport via proton symport (periplasm), encoded by WP_087486967.1 or WP_087490324.1.
- Formate [periplasm] + H+ [periplasm] → Formate [cytosol] + H+ [cytosol]. Formate transport via proton symport (uptake only, periplasm), encoded by WP_087487879.1.
- Formate [cytosol] → Formate [periplasm]. Formate transport via diffusion (cytoplasm to periplasm), encoded by WP_087487879.1.
- Formate [cytosol] + Oxalate [periplasm] ⇌ Oxalate [cytosol] + Formate [periplasm]. Oxalate:Formate antiporter (periplasm), encoded by WP_087489175.1.
- ATP [cytosol] + Reduced glutathione [cytosol] + H2O [cytosol] → ADP [cytosol] + H+ [cytosol] + Phosphate [cytosol] + Reduced glutathione [periplasm]. Glutathione export via ABC system (cytoplasm to periplasm), encoded by WP_087490376.1 or (WP_087487866.1 and WP_087487867.1).
- ATP [cytosol] + H2O [cytosol] + Reduced glutathione [periplasm] → ADP [cytosol] + Reduced glutathione [cytosol] + H+ [cytosol] + Phosphate [cytosol]. Reduced glutathione via ABC system (periplasm), encoded by WP_087487146.1 and WP_087487147.1 and WP_087487148.1 and WP_087490333.1.
- Lactose [cytosol] + H+ [periplasm] → H+ [cytosol] + Lactose [periplasm]. Lactose transport via proton aniport (periplasm), encoded by WP_087488431.1 or WP_087489526.1.
- H+ [periplasm] + Lactose [periplasm] ⇌ H+ [cytosol] + Lactose [cytosol]. Lactose transport via proton symport (periplasm), encoded by WP_087487040.1 or WP_087487729.1.
- ATP [cytosol] + H2O [cytosol] + L-Lysine [periplasm] → ADP [cytosol] + H+ [cytosol] + L-Lysine [cytosol] + Phosphate [cytosol]. L-lysine transport via ABC system (periplasm) (EC 3.6.3.21), encoded by (WP_087487051.1 and WP_087488836.1) or (WP_087489092.1 and WP_087489093.1 and WP_087489094.1) or (WP_087488288.1 and WP_087489092.1 and WP_087489093.1 and WP_087489094.1) or (WP_087489092.1 and WP_087489093.1 and WP_087489094.1 and WP_087489095.1).
- L-Lysine [cytosol] + H+ [periplasm] → H+ [cytosol] + L-Lysine [periplasm]. L-lysine transport out via proton antiport (cytoplasm to periplasm), encoded by WP_087487431.1 or WP_087490091.1.
- H+ [periplasm] + L-Lysine [periplasm] → H+ [cytosol] + L-Lysine [cytosol]. L-lysine transport in via proton symport (periplasm), encoded by WP_087489035.1.
- ATP [cytosol] + H2O [cytosol] + L-Threonine [periplasm] → ADP [cytosol] + H+ [cytosol] + Phosphate [cytosol] + L-Threonine [cytosol]. L-threonine transport via ABC system (periplasm), encoded by (WP_087487078.1 and WP_087488092.1 and WP_087488095.1 and WP_087489601.1 and WP_087489602.1) or (WP_087488091.1 and WP_087488092.1 and WP_087488095.1 and WP_087489601.1 and WP_087489602.1).
- L-Threonine [cytosol] + H+ [periplasm] → H+ [cytosol] + L-Threonine [periplasm]. L-threonine efflux transport via proton antiport (periplasm), encoded by WP_087489917.1.
- Sodium [periplasm] + L-Threonine [periplasm] → Sodium [cytosol] + L-Threonine [cytosol]. L-threonine  via sodium symport (periplasm), encoded by WP_087489631.1.

Subsystem: Transport, Inner Membrane